# Sphingolipid metabolism - Microbulbifer sp. THAF38
KEGG pathway mict00600
Organism: Microbulbifer sp. THAF38 (Prokaryotes > Bacteria > other Gammaproteobacteria > Microbulbifer)
Projected from a reference pathway through KEGG orthologs, so not all of it need apply to this organism.
Class: Metabolism > Lipid metabolism

[Reactions]
N-Acylsphingosine => Sphingosine. N-Acylsphingosine + H2O <=> Fatty acid + Sphingosine (R01494, EC 3.5.1.23). Catalysed by neutral ceramidase: FIU95_06840.
Dihydroceramide => Sphinganine. Dihydroceramide + H2O <=> Fatty acid + Sphinganine (R06518, EC 3.5.1.23). Catalysed by neutral ceramidase: FIU95_06840.
Phytoceramide => Phytosphingosine. Phytoceramide + H2O <=> Fatty acid + Phytosphingosine (R06528, EC 3.5.1.23). Catalysed by neutral ceramidase: FIU95_06840.
Sulfatide => Galactosylceramide. Sulfatide + H2O <=> Galactosylceramide + Sulfate (R04856, EC 3.1.6.1). Catalysed by arylsulfatase: atsA (FIU95_11920).
